Pathway: Pyrimidine metabolism - Labrenzia sp. THAF35
KEGG pathway labt00240
Organism: Labrenzia sp. THAF35 (Prokaryotes > Bacteria > Alphaproteobacteria > Labrenzia)
Derived from the reference map by orthology, which does not show that the pathway is active here.
Class: Metabolism > Nucleotide metabolism

Pyrimidine degradation, uracil => beta-alanine, thymine => 3-aminoisobutanoate (module M00046, complete in this genome)
1) Uracil <=> 5,6-Dihydrouracil. 5,6-Dihydrouracil + NAD+ <=> Uracil + NADH + H+ (R00977, EC 1.3.1.1). Catalysed by dihydropyrimidine dehydrogenase (NAD+) subunit PreT: preT (FIU93_04715); dihydropyrimidine dehydrogenase (NAD+) subunit PreA: preA (FIU93_04720).
2) 5,6-Dihydrouracil <=> 3-Ureidopropionate. 5,6-Dihydrouracil + H2O <=> 3-Ureidopropionate (R02269, EC 3.5.2.2). Catalysed by dihydropyrimidinase: FIU93_12630, dht (FIU93_20160).
3) 3-Ureidopropionate => beta-Alanine. 3-Ureidopropionate + H2O <=> beta-Alanine + CO2 + Ammonia (R00905, EC 3.5.1.6). Catalysed by beta-ureidopropionase / N-carbamoyl-L-amino-acid hydrolase: amaB1 (FIU93_18295), amaB2 (FIU93_20170).
4) New starting compound: Thymine <=> (R)-5,6-Dihydrothymine. (R)-5,6-Dihydrothymine + NAD+ <=> Thymine + NADH + H+ (R11026, EC 1.3.1.1). Catalysed by dihydropyrimidine dehydrogenase (NAD+) subunit PreT: preT; dihydropyrimidine dehydrogenase (NAD+) subunit PreA: preA.
5) (R)-5,6-Dihydrothymine <=> (R)-3-Ureidoisobutyrate. (R)-5,6-Dihydrothymine + H2O <=> (R)-3-Ureidoisobutyrate (R03055, EC 3.5.2.2). Catalysed by dihydropyrimidinase: FIU93_12630, dht.
6) (R)-3-Ureidoisobutyrate => (R)-3-Amino-2-methylpropanoate. (R)-3-Ureidoisobutyrate + H2O <=> (R)-3-Amino-2-methylpropanoate + CO2 + Ammonia (R04666, EC 3.5.1.6). Catalysed by beta-ureidopropionase / N-carbamoyl-L-amino-acid hydrolase: amaB1, amaB2.

Pyrimidine ribonucleotide biosynthesis, UMP => UDP/UTP,CDP/CTP (module M00052, complete in this genome)
1) UMP <=> UDP. ATP + UMP <=> ADP + UDP (R00158, EC 2.7.4.22). Catalysed by uridylate kinase: pyrH (FIU93_19500).
2) UDP <=> UTP. ATP + UDP <=> ADP + UTP (R00156, EC 2.7.4.6). Catalysed by nucleoside-diphosphate kinase: ndk (FIU93_23765).
3) UTP => CTP. ATP + UTP + Ammonia <=> ADP + Orthophosphate + CTP (R00571, EC 6.3.4.2). Catalysed by CTP synthase: pyrG (FIU93_19930). Alternatively: ATP + UTP + L-Glutamine + H2O <=> ADP + Orthophosphate + CTP + L-Glutamate (R00573, EC 6.3.4.2). Catalysed by CTP synthase: pyrG.
4) CTP <=> CDP. ATP + CDP <=> ADP + CTP (R00570, EC 2.7.4.6). Catalysed by nucleoside-diphosphate kinase: ndk.

De novo pyrimidine biosynthesis, glutamine (+ PRPP) => UMP (module M00051, partly present)
1) L-Glutamine => Carbamoyl phosphate. 2 ATP + L-Glutamine + HCO3- + H2O <=> 2 ADP + Orthophosphate + L-Glutamate + Carbamoyl phosphate (R00575, EC 6.3.5.5). Catalysed by carbamoyl-phosphate synthase large subunit: carB (FIU93_13655), FIU93_30465; carbamoyl-phosphate synthase small subunit: carA1 (FIU93_13670).
2) Carbamoyl phosphate => N-Carbamoyl-L-aspartate. Carbamoyl phosphate + L-Aspartate <=> Orthophosphate + N-Carbamoyl-L-aspartate (R01397, EC 2.1.3.2). Catalysed by aspartate carbamoyltransferase catalytic subunit: pyrB (FIU93_23410).
3) N-Carbamoyl-L-aspartate <=> (S)-Dihydroorotate. (S)-Dihydroorotate + H2O <=> N-Carbamoyl-L-aspartate (R01993, EC 3.5.2.3). Catalysed by dihydroorotase: lhyD (FIU93_00220), pyrC (FIU93_23415).
4) (S)-Dihydroorotate <=> Orotate. (S)-Dihydroorotate + Quinone <=> Orotate + Hydroquinone (R01868, EC 1.3.5.2). Catalysed by dihydroorotate dehydrogenase: pyrD (FIU93_27990).
5) Orotate + 5-Phospho-alpha-D-ribose 1-diphosphate <=> Orotidine 5'-phosphate. Orotidine 5'-phosphate + Diphosphate <=> Orotate + 5-Phospho-alpha-D-ribose 1-diphosphate (R01870, EC 2.4.2.10). Catalysed by orotate phosphoribosyltransferase: pyrE (FIU93_24785).
6) Orotidine 5'-phosphate => UMP. Orotidine 5'-phosphate <=> UMP + CO2 (R00965, EC 4.1.1.23). Catalysed by orotidine-5'-phosphate decarboxylase: pyrF (FIU93_05730).

Pyrimidine deoxyribonucleotide biosynthesis, UDP => dTTP (module M00938, partly present)
1) UDP => dUDP. dUDP + Thioredoxin disulfide + H2O <=> Thioredoxin + UDP (R02018, EC 1.17.4.1). Catalysed by ribonucleoside-diphosphate reductase alpha chain: nrdJ (FIU93_19120).
2) dUDP <=> dUTP. ATP + dUDP <=> ADP + dUTP (R02331, EC 2.7.4.6). Catalysed by nucleoside-diphosphate kinase: ndk.
3) dUTP => dUMP. dUTP + H2O <=> dUMP + Diphosphate (R02100, EC 3.6.1.23). Catalysed by dUTP diphosphatase: dut (FIU93_05400).
4) dUMP => dTMP. dUMP + 5,10-Methylenetetrahydrofolate <=> Dihydrofolate + dTMP (R02101, EC 2.1.1.45). Catalysed by thymidylate synthase: thyA (FIU93_14975).
5) dTMP => dTDP. ATP + dTMP <=> ADP + dTDP (R02094, EC 2.7.4.9). Catalysed by dTMP kinase: tmk (FIU93_20250).
6) dTDP <=> dTTP. ATP + dTDP <=> ADP + dTTP (R02093, EC 2.7.4.6). Catalysed by nucleoside-diphosphate kinase: ndk.

Deoxyribonucleotide biosynthesis, ADP/GDP/CDP/UDP => dATP/dGTP/dCTP/dUTP (module M00053, partly present)
1) ADP => dADP. dADP + Thioredoxin disulfide + H2O <=> Thioredoxin + ADP (R02017, EC 1.17.4.1). Catalysed by ribonucleoside-diphosphate reductase alpha chain: nrdJ.
2) dADP => dATP. ATP + dADP <=> ADP + dATP (R01137, EC 2.7.4.6). Catalysed by nucleoside-diphosphate kinase: ndk.
3) New starting compound: GDP => dGDP. dGDP + Thioredoxin disulfide + H2O <=> GDP + Thioredoxin (R02019, EC 1.17.4.1). Catalysed by ribonucleoside-diphosphate reductase alpha chain: nrdJ.
4) dGDP => dGTP. ATP + dGDP <=> ADP + dGTP (R01857, EC 2.7.4.6). Catalysed by nucleoside-diphosphate kinase: ndk.
5) New starting compound: CDP => dCDP. dCDP + Thioredoxin disulfide + H2O <=> Thioredoxin + CDP (R02024, EC 1.17.4.1). Catalysed by ribonucleoside-diphosphate reductase alpha chain: nrdJ.
6) dCDP <=> dCTP. ATP + dCDP <=> ADP + dCTP (R02326, EC 2.7.4.6). Catalysed by nucleoside-diphosphate kinase: ndk.
7) New starting compound: UDP => dUDP. Reaction R02018 (nrdJ), as in step 1 of module M00938.
8) dUDP <=> dUTP. Reaction R02331 (ndk), as in step 2 of module M00938.

Further reactions
- Uracil => (Z)-3-Ureidoacrylate peracid. Uracil + Reduced FMN + Oxygen <=> (Z)-3-Ureidoacrylate peracid + FMN (R09936, EC 1.14.99.46). Catalysed by flavin reductase: rutF2 (FIU93_17545).
- Uracil => UMP. UMP + Diphosphate <=> Uracil + 5-Phospho-alpha-D-ribose 1-diphosphate (R00966, EC 2.4.2.9). Catalysed by uracil phosphoribosyltransferase: upp (FIU93_02270).
- UMP => Uridine. UMP + H2O <=> Uridine + Orthophosphate (R00963, EC 3.1.3.5). Catalysed by 5'/3'-nucleotidase: surE (FIU93_20830); 5'-nucleotidase / UDP-sugar diphosphatase: yfkN3 (FIU93_26855).
- Uracil <=> Pseudouridine 5'-phosphate. Uracil + D-Ribose 5-phosphate <=> Pseudouridine 5'-phosphate + H2O (R01055, EC 4.2.1.70). Catalysed by pseudouridylate synthase: psuG (FIU93_16395).
- dUMP => dUDP. ATP + dUMP <=> ADP + dUDP (R02098, EC 2.7.4.9). Catalysed by dTMP kinase: tmk.
- dUMP => Deoxyuridine. dUMP + H2O <=> Deoxyuridine + Orthophosphate (R02102, EC 3.1.3.5, 3.1.3.89). Catalysed by 5'/3'-nucleotidase: surE; 5'-nucleotidase: FIU93_00230, FIU93_22560; 5'-nucleotidase / UDP-sugar diphosphatase: yfkN3.
- Deoxyuridine => dUMP. ATP + Deoxyuridine <=> ADP + dUMP (R02099, EC 2.7.1.21). Catalysed by thymidine kinase: tdk (FIU93_13190).
- Deoxyuridine <=> Uracil. Deoxyuridine + Orthophosphate <=> Uracil + 2-Deoxy-D-ribose 1-phosphate (R02484, EC 2.4.2.4). Catalysed by thymidine phosphorylase: deoA (FIU93_02295).
- dTMP => Thymidine. dTMP + H2O <=> Thymidine + Orthophosphate (R01569, EC 3.1.3.5, 3.1.3.89). Catalysed by 5'/3'-nucleotidase: surE; 5'-nucleotidase: FIU93_00230, FIU93_22560; 5'-nucleotidase / UDP-sugar diphosphatase: yfkN3.
- Thymidine => dTMP. ATP + Thymidine <=> ADP + dTMP (R01567, EC 2.7.1.21). Catalysed by thymidine kinase: tdk.
- Thymidine <=> Thymine + 2-Deoxy-D-ribose 1-phosphate. Thymidine + Orthophosphate <=> Thymine + 2-Deoxy-D-ribose 1-phosphate (R01570, EC 2.4.2.4). Catalysed by thymidine phosphorylase: deoA.
- dTTP => dTMP. dTTP + H2O <=> dTMP + Diphosphate (R11323, EC 3.6.1.9, 3.6.1.-). Catalysed by nucleoside triphosphate diphosphatase: mazG (FIU93_20140); nucleoside triphosphate pyrophosphatase: maf (FIU93_05890), yhdE (FIU93_26865).
- UTP => UMP. UTP + H2O <=> UMP + Diphosphate (R00662, EC 3.6.1.9, 3.6.1.-). Catalysed by nucleoside triphosphate diphosphatase: mazG; nucleoside triphosphate pyrophosphatase: maf, yhdE.
- CTP => CMP. CTP + H2O <=> CMP + Diphosphate (R00515, EC 3.6.1.9, 3.6.1.-). Catalysed by nucleoside triphosphate diphosphatase: mazG; nucleoside triphosphate pyrophosphatase: maf, yhdE.
- Cytosine => Uracil. Cytosine + H2O <=> Uracil + Ammonia (R00974, EC 3.5.4.1). Catalysed by cytosine/creatinine deaminase: codA1 (FIU93_04680), codA2 (FIU93_13020), codA3 (FIU93_18265).
- CMP => Cytidine. CMP + H2O <=> Cytidine + Orthophosphate (R00511, EC 3.1.3.5). Catalysed by 5'/3'-nucleotidase: surE; 5'-nucleotidase / UDP-sugar diphosphatase: yfkN3.
- CMP <=> CDP. ATP + CMP <=> ADP + CDP (R00512, EC 2.7.4.25). Catalysed by CMP/dCMP kinase: cmk (FIU93_03135).
- dCMP => dUMP. dCMP + H2O <=> dUMP + Ammonia (R01663, EC 3.5.4.12). Catalysed by dCMP deaminase: tadA3 (FIU93_29640).
- dCMP => Deoxycytidine. dCMP + H2O <=> Deoxycytidine + Orthophosphate (R01664, EC 3.1.3.5, 3.1.3.89). Catalysed by 5'/3'-nucleotidase: surE; 5'-nucleotidase: FIU93_00230, FIU93_22560; 5'-nucleotidase / UDP-sugar diphosphatase: yfkN3.
- dCMP <=> dCDP. ATP + dCMP <=> ADP + dCDP (R01665, EC 2.7.4.25). Catalysed by CMP/dCMP kinase: cmk.
- 2'-Deoxy-5-hydroxymethylcytidine-5'-diphosphate => 2'-Deoxy-5-hydroxymethylcytidine-5'-triphosphate. 2'-Deoxy-5-hydroxymethylcytidine-5'-diphosphate + ATP <=> 2'-Deoxy-5-hydroxymethylcytidine-5'-triphosphate + ADP (R00139, EC 2.7.4.6). Catalysed by nucleoside-diphosphate kinase: ndk.
- Deoxycytidine => Deoxyuridine. Deoxycytidine + H2O <=> Deoxyuridine + Ammonia (R02485, EC 3.5.4.5). Catalysed by cytidine deaminase: cdd (FIU93_02310).
- dCTP => dUTP. dCTP + H2O <=> dUTP + Ammonia (R02325, EC 3.5.4.13). Catalysed by dCTP deaminase: FIU93_28055.
- Cytidine => Uridine. Cytidine + H2O <=> Uridine + Ammonia (R01878, EC 3.5.4.5). Catalysed by cytidine deaminase: cdd.
- 5-Methylcytosine => Thymine. 5-Methylcytosine + H2O <=> Thymine + Ammonia (R01411, EC 3.5.4.1). Catalysed by cytosine/creatinine deaminase: codA1, codA2, codA3.
- 2',3'-Cyclic UMP => 3'-UMP. 2',3'-Cyclic UMP + H2O <=> 3'-UMP (R03538, EC 3.1.4.16). Catalysed by 2',3'-cyclic-nucleotide 2'-phosphodiesterase / 3'-nucleotidase: yfkN2 (FIU93_15900); 2',3'-cyclic-nucleotide 2'-phosphodiesterase: FIU93_10455.
- 3'-UMP => Uridine. 3'-UMP + H2O <=> Uridine + Orthophosphate (R01877, EC 3.1.3.6). Catalysed by 2',3'-cyclic-nucleotide 2'-phosphodiesterase / 3'-nucleotidase: yfkN2; 5'/3'-nucleotidase: surE.
- 2',3'-Cyclic CMP => 3'-CMP. 2',3'-Cyclic CMP + H2O <=> 3'-CMP (R03929, EC 3.1.4.16). Catalysed by 2',3'-cyclic-nucleotide 2'-phosphodiesterase / 3'-nucleotidase: yfkN2; 2',3'-cyclic-nucleotide 2'-phosphodiesterase: FIU93_10455.
- 3'-CMP => Cytidine. 3'-CMP + H2O <=> Cytidine + Orthophosphate (R02370, EC 3.1.3.6). Catalysed by 2',3'-cyclic-nucleotide 2'-phosphodiesterase / 3'-nucleotidase: yfkN2; 5'/3'-nucleotidase: surE.

Modules complete in this genome
- Pyrimidine degradation, uracil => beta-alanine, thymine => 3-aminoisobutanoate (M00046)
- Pyrimidine ribonucleotide biosynthesis, UMP => UDP/UTP,CDP/CTP (M00052)
